Spermidine biosynthesis in Alkalicella caledoniensis

Class: Amine and polyamine biosynthesis. Proteins placed by automatic annotation (unreviewed entries).

Sub-pathway: spermidine from putrescine
Step 1 of 1: spermidine synthase (EC 2.5.1.16). Genes: speE (HYG86_01775, A0A7G9W4H2), speE (HYG86_10270, A0A7G9W8V5)
  S-adenosyl 3-(methylsulfanyl)propylamine + putrescine = S-methyl-5'-thioadenosine + spermidine + H(+) [RHEA:12721]
